EMBL GEMs Paenibacillus stellifer DSM 14472: Cell Envelope Biosynthesis
Organism: Paenibacillus stellifer DSM 14472
109 reactions and 53 genes.
The model file names no subsystems; reactions are grouped by the subsystem or pathway that their identifiers have in BiGG, VMH, KEGG or MetaCyc, so a group may be only a fragment of its pathway.

1. 3-oxoacyl-[acyl-carrier-protein] reductase (n-C4:0), EC 1.1.1.100
   Acetoacetyl-ACP + H+ + Nicotinamide adenine dinucleotide phosphate - reduced <=> (3R)-3-Hydroxyacyl-[acyl-carrier protein] + Nicotinamide adenine dinucleotide phosphate  (cytosol)
   Genes: WP_038695973.1 or WP_038696343.1 or WP_038696620.1

2. 3-hydroxyacyl-[acyl-carrier-protein] dehydratase (n-C4:0), EC 4.2.1.58
   (3R)-3-Hydroxyacyl-[acyl-carrier protein] => But-2-enoyl-[acyl-carrier protein] + H2O  (cytosol)

3. Enoyl-[acyl-carrier-protein] reductase (NADPH) (n-C4:0), EC 2.3.1.86
   But-2-enoyl-[acyl-carrier protein] + H+ + Nicotinamide adenine dinucleotide phosphate - reduced => Butyryl-ACP (n-C4:0ACP) + Nicotinamide adenine dinucleotide phosphate  (cytosol)

4. 3-oxoacyl-[acyl-carrier-protein] synthase (n-C6:0), EC 2.3.1.86
   Butyryl-ACP (n-C4:0ACP) + H+ + Malonyl-[acyl-carrier protein] => 3-Oxohexanoyl-[acyl-carrier protein] + Acyl carrier protein + CO2  (cytosol)
   Genes: WP_038698217.1 or WP_038700805.1 or WP_052098381.1 or WP_052098416.1 or WP_084065035.1

5. 3-oxoacyl-[acyl-carrier-protein] reductase (n-C6:0), EC 2.3.1.86
   3-Oxohexanoyl-[acyl-carrier protein] + H+ + Nicotinamide adenine dinucleotide phosphate - reduced <=> (R)-3-Hydroxyhexanoyl-[acyl-carrier protein] + Nicotinamide adenine dinucleotide phosphate  (cytosol)
   Genes: WP_038695973.1 or WP_038696343.1 or WP_038696620.1

6. 3-hydroxyacyl-[acyl-carrier-protein] dehydratase (n-C6:0), EC 4.2.1.59
   (R)-3-Hydroxyhexanoyl-[acyl-carrier protein] => H2O + Trans-Hex-2-enoyl-[acyl-carrier protein]  (cytosol)

7. Enoyl-[acyl-carrier-protein] reductase (NADH) (n-C6:0), EC 2.3.1.-
   H+ + Nicotinamide adenine dinucleotide - reduced + Trans-Hex-2-enoyl-[acyl-carrier protein] => Hexanoyl-ACP (n-C6:0ACP) + Nicotinamide adenine dinucleotide  (cytosol)

8. 3-oxoacyl-[acyl-carrier-protein] synthase (n-C8:0), EC 2.3.1.86
   H+ + Hexanoyl-ACP (n-C6:0ACP) + Malonyl-[acyl-carrier protein] => 3-Oxooctanoyl-[acyl-carrier protein] + Acyl carrier protein + CO2  (cytosol)
   Genes: WP_038698217.1 or WP_038700805.1 or WP_052098381.1 or WP_052098416.1 or WP_084065035.1

9. 3-oxoacyl-[acyl-carrier-protein] reductase (n-C8:0), EC 2.3.1.86
   3-Oxooctanoyl-[acyl-carrier protein] + H+ + Nicotinamide adenine dinucleotide phosphate - reduced <=> (R)-3-Hydroxyoctanoyl-[acyl-carrier protein] + Nicotinamide adenine dinucleotide phosphate  (cytosol)
   Genes: WP_038695973.1 or WP_038696343.1 or WP_038696620.1

10. 3-hydroxyacyl-[acyl-carrier-protein] dehydratase (n-C8:0), EC 4.2.1.59
   (R)-3-Hydroxyoctanoyl-[acyl-carrier protein] => H2O + Trans-Oct-2-enoyl-[acyl-carrier protein]  (cytosol)

11. Enoyl-[acyl-carrier-protein] reductase (NADPH) (n-C8:0), EC 2.3.1.86
   H+ + Nicotinamide adenine dinucleotide phosphate - reduced + Trans-Oct-2-enoyl-[acyl-carrier protein] => Nicotinamide adenine dinucleotide phosphate + Octanoyl-ACP (n-C8:0ACP)  (cytosol)

12. 3-oxoacyl-[acyl-carrier-protein] synthase (n-C10:0), EC 2.3.1.86
   H+ + Malonyl-[acyl-carrier protein] + Octanoyl-ACP (n-C8:0ACP) => 3-Oxodecanoyl-[acyl-carrier protein] + Acyl carrier protein + CO2  (cytosol)
   Genes: WP_038698217.1 or WP_038700805.1 or WP_052098381.1 or WP_052098416.1 or WP_084065035.1

13. 3-oxoacyl-[acyl-carrier-protein] reductase (n-C10:0), EC 2.3.1.86
   3-Oxodecanoyl-[acyl-carrier protein] + H+ + Nicotinamide adenine dinucleotide phosphate - reduced <=> (R)-3-Hydroxydecanoyl-[acyl-carrier protein] + Nicotinamide adenine dinucleotide phosphate  (cytosol)
   Genes: WP_038695973.1 or WP_038696343.1 or WP_038696620.1

14. 3-hydroxyacyl-[acyl-carrier-protein] dehydratase (n-C10:0), EC 4.2.1.59
   (R)-3-Hydroxydecanoyl-[acyl-carrier protein] => H2O + Trans-Dec-2-enoyl-[acyl-carrier protein]  (cytosol)

15. Trans-2-decenoyl-ACP isomerase
   Trans-Dec-2-enoyl-[acyl-carrier protein] <=> Cis-dec-3-enoyl-[acyl-carrier protein] (n-C10:1)  (cytosol)

16. 3-oxoacyl-[acyl-carrier-protein] synthase (n-C12:1), EC 2.3.1.41
   Cis-dec-3-enoyl-[acyl-carrier protein] (n-C10:1) + H+ + Malonyl-[acyl-carrier protein] => 3-oxo-cis-dodec-5-enoyl-[acyl-carrier protein] + Acyl carrier protein + CO2  (cytosol)
   Genes: WP_038700805.1 or WP_052098381.1 or WP_052098416.1 or WP_084065035.1

17. 3-oxoacyl-[acyl-carrier-protein] reductase (n-C12:1), EC 1.1.1.100
   3-oxo-cis-dodec-5-enoyl-[acyl-carrier protein] + H+ + Nicotinamide adenine dinucleotide phosphate - reduced => (R)-3-hydroxy-cis-dodec-5-enoyl-[acyl-carrier protein] + Nicotinamide adenine dinucleotide phosphate  (cytosol)
   Genes: WP_038695973.1 or WP_038696343.1 or WP_038696620.1

18. 3-hydroxyacyl-[acyl-carrier-protein] dehydratase (n-C12:1), EC 4.2.1.61
   (R)-3-hydroxy-cis-dodec-5-enoyl-[acyl-carrier protein] => H2O + Trans-3-cis-5-dodecenoyl-[acyl-carrier protein]  (cytosol)

19. Enoyl-[acyl-carrier-protein] reductase (NADH) (n-C12:1), EC 1.3.1.9
   H+ + Nicotinamide adenine dinucleotide - reduced + Trans-3-cis-5-dodecenoyl-[acyl-carrier protein] => Cis-dodec-5-enoyl-[acyl-carrier protein] (n-C12:1) + Nicotinamide adenine dinucleotide  (cytosol)

20. 3-oxoacyl-[acyl-carrier-protein] synthase (n-C14:1), EC 2.3.1.41
   Cis-dodec-5-enoyl-[acyl-carrier protein] (n-C12:1) + H+ + Malonyl-[acyl-carrier protein] => 3-oxo-cis-myristol-7-eoyl-[acyl-carrier protein] + Acyl carrier protein + CO2  (cytosol)
   Genes: WP_038700805.1 or WP_052098381.1 or WP_052098416.1 or WP_084065035.1

21. 3-oxoacyl-[acyl-carrier-protein] reductase (n-C14:1), EC 1.1.1.100
   3-oxo-cis-myristol-7-eoyl-[acyl-carrier protein] + H+ + Nicotinamide adenine dinucleotide phosphate - reduced => (R)-3-hydroxy-cis-myristol-7-eoyl-[acyl-carrier protein] + Nicotinamide adenine dinucleotide phosphate  (cytosol)
   Genes: WP_038695973.1 or WP_038696343.1 or WP_038696620.1

22. 3-hydroxyacyl-[acyl-carrier-protein] dehydratase (n-C14:1), EC 4.2.1.61
   (R)-3-hydroxy-cis-myristol-7-eoyl-[acyl-carrier protein] => H2O + Trans-3-cis-7-myristoleoyl-[acyl-carrier protein]  (cytosol)

23. Enoyl-[acyl-carrier-protein] reductase (NADH) (n-C14:1), EC 1.3.1.9
   H+ + Nicotinamide adenine dinucleotide - reduced + Trans-3-cis-7-myristoleoyl-[acyl-carrier protein] => Nicotinamide adenine dinucleotide + Cis-tetradec-7-enoyl-[acyl-carrier protein] (n-C14:1)  (cytosol)

24. 3-oxoacyl-[acyl-carrier-protein] synthase (n-C16:1), EC 2.3.1.41
   H+ + Malonyl-[acyl-carrier protein] + Cis-tetradec-7-enoyl-[acyl-carrier protein] (n-C14:1) => 3-oxo-cis-palm-9-eoyl-[acyl-carrier protein] + Acyl carrier protein + CO2  (cytosol)
   Genes: WP_038700805.1 or WP_052098381.1 or WP_052098416.1 or WP_084065035.1

25. 3-oxoacyl-[acyl-carrier-protein] reductase (n-C16:1), EC 1.1.1.100
   3-oxo-cis-palm-9-eoyl-[acyl-carrier protein] + H+ + Nicotinamide adenine dinucleotide phosphate - reduced => (R)-3-hydroxy-cis-palm-9-eoyl-[acyl-carrier protein] + Nicotinamide adenine dinucleotide phosphate  (cytosol)
   Genes: WP_038695973.1 or WP_038696343.1 or WP_038696620.1

26. 3-hydroxyacyl-[acyl-carrier-protein] dehydratase (n-C16:1), EC 4.2.1.61
   (R)-3-hydroxy-cis-palm-9-eoyl-[acyl-carrier protein] => H2O + Trans-3-cis-9-palmitoleoyl-[acyl-carrier protein]  (cytosol)

27. Enoyl-[acyl-carrier-protein] reductase (NADH) (n-C16:1), EC 1.3.1.9
   H+ + Nicotinamide adenine dinucleotide - reduced + Trans-3-cis-9-palmitoleoyl-[acyl-carrier protein] => Cis-hexadec-9-enoyl-[acyl-carrier protein] (n-C16:1) + Nicotinamide adenine dinucleotide  (cytosol)

28. 3-oxoacyl-[acyl-carrier-protein] synthase (n-C18:1), EC 2.3.1.179
   H+ + Cis-hexadec-9-enoyl-[acyl-carrier protein] (n-C16:1) + Malonyl-[acyl-carrier protein] => 3-oxo-cis-vacc-11-enoyl-[acyl-carrier protein] + Acyl carrier protein + CO2  (cytosol)
   Genes: WP_038698217.1 or WP_038700805.1 or WP_052098381.1 or WP_052098416.1 or WP_084065035.1

29. 3-oxoacyl-[acyl-carrier-protein] reductase (n-C18:1), EC 1.1.1.100
   3-oxo-cis-vacc-11-enoyl-[acyl-carrier protein] + H+ + Nicotinamide adenine dinucleotide phosphate - reduced => (R)-3-hydroxy-cis-vacc-11-enoyl-[acyl-carrier protein] + Nicotinamide adenine dinucleotide phosphate  (cytosol)
   Genes: WP_038695973.1 or WP_038696343.1 or WP_038696620.1

30. 3-hydroxyacyl-[acyl-carrier-protein] dehydratase (n-C18:1), EC 4.2.1.61
   (R)-3-hydroxy-cis-vacc-11-enoyl-[acyl-carrier protein] => H2O + Trans-3-cis-11-vacceoyl-[acyl-carrier protein]  (cytosol)

31. Enoyl-[acyl-carrier-protein] reductase (NADH) (n-C18:1), EC 1.3.1.9
   H+ + Nicotinamide adenine dinucleotide - reduced + Trans-3-cis-11-vacceoyl-[acyl-carrier protein] => Nicotinamide adenine dinucleotide + Cis-octadec-11-enoyl-[acyl-carrier protein] (n-C18:1)  (cytosol)

32. Acyl-[acyl-carrier-protein] synthetase (n-C14:0), EC 6.2.1.20
   Acyl carrier protein + ATP + Tetradecanoate (n-C14:0) => AMP + Myristoyl-ACP (n-C14:0ACP) + Diphosphate  (cytosol)

33. 3-oxoacyl-[acyl-carrier-protein] synthase (n-C16:0), EC 2.3.1.86
   H+ + Malonyl-[acyl-carrier protein] + Myristoyl-ACP (n-C14:0ACP) => 3-Oxohexadecanoyl-[acyl-carrier protein] + Acyl carrier protein + CO2  (cytosol)
   Genes: WP_038698217.1 or WP_038700805.1 or WP_052098381.1 or WP_052098416.1 or WP_084065035.1

34. 3-oxoacyl-[acyl-carrier-protein] reductase (n-C16:0), EC 2.3.1.86
   3-Oxohexadecanoyl-[acyl-carrier protein] + H+ + Nicotinamide adenine dinucleotide phosphate - reduced <=> R-3-hydroxypalmitoyl-[acyl-carrier protein] + Nicotinamide adenine dinucleotide phosphate  (cytosol)
   Genes: WP_038695973.1 or WP_038696343.1 or WP_038696620.1

35. 3-hydroxyacyl-[acyl-carrier-protein] dehydratase (n-C16:0), EC 4.2.1.59
   R-3-hydroxypalmitoyl-[acyl-carrier protein] => H2O + Trans-Hexadec-2-enoyl-[acyl-carrier protein]  (cytosol)

36. Enoyl-[acyl-carrier-protein] reductase (NADH) (n-C16:0), EC 1.3.1.9
   H+ + Nicotinamide adenine dinucleotide - reduced + Trans-Hexadec-2-enoyl-[acyl-carrier protein] => Nicotinamide adenine dinucleotide + Palmitoyl-ACP (n-C16:0ACP)  (cytosol)

37. 3-oxoacyl-[acyl-carrier-protein] synthase (n-C18:0), EC 2.3.1.41
   H+ + Malonyl-[acyl-carrier protein] + Palmitoyl-ACP (n-C16:0ACP) => 3-Oxooctadecanoyl-[acyl-carrier protein] + Acyl carrier protein + CO2  (cytosol)
   Genes: WP_038698217.1 or WP_038700805.1 or WP_052098381.1 or WP_052098416.1 or WP_084065035.1

38. 3-oxoacyl-[acyl-carrier-protein] reductase (n-C18:0), EC 1.1.1.100
   3-Oxooctadecanoyl-[acyl-carrier protein] + H+ + Nicotinamide adenine dinucleotide phosphate - reduced <=> (R)-3-Hydroxyoctadecanoyl-[acyl-carrier protein] + Nicotinamide adenine dinucleotide phosphate  (cytosol)
   Genes: WP_038695973.1 or WP_038696343.1 or WP_038696620.1

39. 3-hydroxyacyl-[acyl-carrier-protein] dehydratase (n-C18:0), EC 4.2.1.61
   (R)-3-Hydroxyoctadecanoyl-[acyl-carrier protein] => H2O + Trans-octadec-2-enoyl-[acyl-carrier protein]  (cytosol)

40. Enoyl-[acyl-carrier-protein] reductase (NADH) (n-C18:0), EC 1.3.1.9
   H+ + Nicotinamide adenine dinucleotide - reduced + Trans-octadec-2-enoyl-[acyl-carrier protein] => Nicotinamide adenine dinucleotide + Octadecanoyl-ACP (n-C18:0ACP)  (cytosol)

41. Acyl-[acyl-carrier-protein] synthetase  (n-C14:1), EC 6.2.1.20
   Acyl carrier protein + ATP + Tetradecenoate (n-C14:1) => AMP + Diphosphate + Cis-tetradec-7-enoyl-[acyl-carrier protein] (n-C14:1)  (cytosol)

42. Acyl-[acyl-carrier-protein] synthetase  (n-C16:1)
   Acyl carrier protein + ATP + Hexadecenoate (n-C16:1) => AMP + Cis-hexadec-9-enoyl-[acyl-carrier protein] (n-C16:1) + Diphosphate  (cytosol)

43. Acyl-[acyl-carrier-protein] synthetase  (n-C12:0), EC 6.2.1.
   Acyl carrier protein + ATP + Dodecanoate (n-C12:0) => AMP + Dodecanoyl-ACP (n-C12:0ACP) + Diphosphate  (cytosol)

44. 3-oxoacyl-[acyl-carrier-protein] synthase (n-C14:0), EC 2.3.1.86
   Dodecanoyl-ACP (n-C12:0ACP) + H+ + Malonyl-[acyl-carrier protein] => 3-Oxotetradecanoyl-[acyl-carrier protein] + Acyl carrier protein + CO2  (cytosol)
   Genes: WP_038698217.1 or WP_038700805.1 or WP_052098381.1 or WP_052098416.1 or WP_084065035.1

45. 3-oxoacyl-[acyl-carrier-protein] reductase (n-C14:0), EC 2.3.1.86
   3-Oxotetradecanoyl-[acyl-carrier protein] + H+ + Nicotinamide adenine dinucleotide phosphate - reduced <=> (R)-3-Hydroxytetradecanoyl-[acyl-carrier protein] + Nicotinamide adenine dinucleotide phosphate  (cytosol)
   Genes: WP_038695973.1 or WP_038696343.1 or WP_038696620.1

46. 3-hydroxyacyl-[acyl-carrier-protein] dehydratase (n-C14:0), EC 4.2.1.59
   (R)-3-Hydroxytetradecanoyl-[acyl-carrier protein] => H2O + Trans-Tetradec-2-enoyl-[acyl-carrier protein]  (cytosol)

47. Enoyl-[acyl-carrier-protein] reductase (NADH) (n-C14:0), EC 2.3.1.-
   H+ + Nicotinamide adenine dinucleotide - reduced + Trans-Tetradec-2-enoyl-[acyl-carrier protein] => Myristoyl-ACP (n-C14:0ACP) + Nicotinamide adenine dinucleotide  (cytosol)

48. Acyl-[acyl-carrier-protein] synthetase  (n-C8:0), EC 6.2.1.
   Acyl carrier protein + ATP + Octanoate (n-C8:0) => AMP + Octanoyl-ACP (n-C8:0ACP) + Diphosphate  (cytosol)

49. 3-oxoacyl-[acyl-carrier-protein] synthase (n-C12:0), EC 2.3.1.86
   Decanoyl-ACP (n-C10:0ACP) + H+ + Malonyl-[acyl-carrier protein] => 3-Oxododecanoyl-[acyl-carrier protein] + Acyl carrier protein + CO2  (cytosol)
   Genes: WP_038698217.1 or WP_038700805.1 or WP_052098381.1 or WP_052098416.1 or WP_084065035.1

50. 3-oxoacyl-[acyl-carrier-protein] reductase (n-C12:0), EC 2.3.1.86
   3-Oxododecanoyl-[acyl-carrier protein] + H+ + Nicotinamide adenine dinucleotide phosphate - reduced <=> (R)-3-Hydroxydodecanoyl-[acyl-carrier protein] + Nicotinamide adenine dinucleotide phosphate  (cytosol)
   Genes: WP_038695973.1 or WP_038696343.1 or WP_038696620.1

51. 3-hydroxyacyl-[acyl-carrier-protein] dehydratase (n-C12:0), EC 4.2.1.59
   (R)-3-Hydroxydodecanoyl-[acyl-carrier protein] => H2O + Trans-Dodec-2-enoyl-[acyl-carrier protein]  (cytosol)

52. Enoyl-[acyl-carrier-protein] reductase (NADH) (n-C12:0), EC 2.3.1.-
   H+ + Nicotinamide adenine dinucleotide - reduced + Trans-Dodec-2-enoyl-[acyl-carrier protein] => Dodecanoyl-ACP (n-C12:0ACP) + Nicotinamide adenine dinucleotide  (cytosol)

53. D-alanine-D-alanine ligase (reversible), EC 6.3.2.4
   2 D-Alanine + ATP <=> ADP + D-Alanyl-D-alanine + H+ + Phosphate  (cytosol)
   Genes: WP_038693473.1 or WP_038694386.1

54. UDP-N-acetylmuramoyl-L-alanyl-D-glutamyl-meso-2,6-diaminopimeloyl-D-alanyl-D-alanine synthetase, EC 6.3.2.10
   D-Alanyl-D-alanine + ATP + UDP-N-acetylmuramoyl-L-alanyl-D-gamma-glutamyl-meso-2,6-diaminopimelate => ADP + H+ + Phosphate + UDP-N-acetylmuramoyl-L-alanyl-D-glutamyl-meso-2,6-diaminopimeloyl-D-alanyl-D-alanine  (cytosol)
   Genes: WP_038697642.1

55. Phospho-N-acetylmuramoyl-pentapeptide-transferase (meso-2,6-diaminopimelate), EC 2.7.8.13
   Undecaprenyl phosphate + UDP-N-acetylmuramoyl-L-alanyl-D-glutamyl-meso-2,6-diaminopimeloyl-D-alanyl-D-alanine => Undecaprenyl-diphospho-N-acetylmuramoyl-L-alanyl-D-glutamyl-meso-2,6-diaminopimeloyl-D-alanyl-D-alanine + UMP  (cytosol)
   Genes: WP_038697640.1

56. UDP-N-acetylglucosamine-N-acetylmuramyl-(pentapeptide)pyrophosphoryl-undecaprenol N-acetylglucosamine transferase, EC 2.4.1.227
   UDP-N-acetyl-D-glucosamine + Undecaprenyl-diphospho-N-acetylmuramoyl-L-alanyl-D-glutamyl-meso-2,6-diaminopimeloyl-D-alanyl-D-alanine => H+ + Undecaprenyl-diphospho-N-acetylmuramoyl-(N-acetylglucosamine)-L-ala-D-glu-meso-2,6-diaminopimeloyl-D-ala-D-ala + UDP  (cytosol)
   Genes: WP_038694411.1 or WP_038697634.1 or WP_038700858.1

57. Ethanolamine ammonia-lyase, EC 4.3.1.7
   Ethanolamine => Acetaldehyde + Ammonium  (cytosol)
   Genes: WP_038694935.1 and WP_038700550.1

58. Fatty-acid-CoA ligase (dodecanoate transport via vectoral Co-A coupling)
   ATP [cytosol] + Coenzyme A [cytosol] + Dodecanoate (n-C12:0) [periplasm] + H+ [periplasm] => AMP [cytosol] + Dodecanoyl-CoA (n-C12:0CoA) [cytosol] + H+ [cytosol] + Diphosphate [cytosol]
   Genes: WP_084064982.1

59. Fatty-acid-CoA thioesterase (dodecanoate), EC 3.1.2.2
   Dodecanoyl-CoA (n-C12:0CoA) + H2O => Coenzyme A + Dodecanoate (n-C12:0) + H+  (cytosol)

60. Fatty-acid-CoA ligase (tetradecanoate transport via vectoral Co-A coupling)
   ATP [cytosol] + Coenzyme A [cytosol] + H+ [periplasm] + Tetradecanoate (n-C14:0) [periplasm] => AMP [cytosol] + H+ [cytosol] + Diphosphate [cytosol] + Tetradecanoyl-CoA (n-C14:0CoA) [cytosol]
   Genes: WP_084064982.1

61. Fatty-acid-CoA thioesterase (tetradecanoate), EC 3.1.2.2
   H2O + Tetradecanoyl-CoA (n-C14:0CoA) => Coenzyme A + H+ + Tetradecanoate (n-C14:0)  (cytosol)
   Genes: WP_038694416.1

62. Fatty-acid-CoA ligase (tetradecenoate transport via vectoral Co-A coupling)
   ATP [cytosol] + Coenzyme A [cytosol] + H+ [periplasm] + Tetradecenoate (n-C14:1) [periplasm] => AMP [cytosol] + H+ [cytosol] + Diphosphate [cytosol] + Tetradecenoyl-CoA (n-C14:1CoA) [cytosol]
   Genes: WP_084064982.1

63. Fatty-acid-CoA thioesterase (tetradecenoate)
   H2O + Tetradecenoyl-CoA (n-C14:1CoA) => Coenzyme A + H+ + Tetradecenoate (n-C14:1)  (cytosol)

64. Fatty-acid-CoA ligase (hexadecanoate transport via vectoral Co-A coupling)
   ATP [cytosol] + Coenzyme A [cytosol] + H+ [periplasm] + Hexadecanoate (n-C16:0) [periplasm] => AMP [cytosol] + H+ [cytosol] + Palmitoyl-CoA (n-C16:0CoA) [cytosol] + Diphosphate [cytosol]
   Genes: WP_084064982.1

65. Fatty-acid-CoA thioesterase (hexadecanoate), EC 3.1.2.22
   H2O + Palmitoyl-CoA (n-C16:0CoA) => Coenzyme A + H+ + Hexadecanoate (n-C16:0)  (cytosol)
   Genes: WP_038694416.1

66. Fatty-acid-CoA ligase (hexadecenoate transport via vectoral Co-A coupling)
   ATP [cytosol] + Coenzyme A [cytosol] + H+ [periplasm] + Hexadecenoate (n-C16:1) [periplasm] => AMP [cytosol] + H+ [cytosol] + Hexadecenoyl-CoA (n-C16:1CoA) [cytosol] + Diphosphate [cytosol]
   Genes: WP_084064982.1

67. Fatty-acid-CoA thioesterase (hexadecenoate)
   H2O + Hexadecenoyl-CoA (n-C16:1CoA) => Coenzyme A + H+ + Hexadecenoate (n-C16:1)  (cytosol)
   Genes: WP_038694416.1

68. Fatty-acid-CoA ligase (octadecanoate transport via vectoral Co-A coupling)
   ATP [cytosol] + Coenzyme A [cytosol] + H+ [periplasm] + Octadecanoate (n-C18:0) [periplasm] => AMP [cytosol] + H+ [cytosol] + Diphosphate [cytosol] + Stearoyl-CoA (n-C18:0CoA) [cytosol]
   Genes: WP_084064982.1

69. Fatty-acid-CoA thioesterase (octadecanoate), EC 3.1.2.2
   H2O + Stearoyl-CoA (n-C18:0CoA) => Coenzyme A + H+ + Octadecanoate (n-C18:0)  (cytosol)

70. Fatty-acid-CoA ligase (octadecenoate transport via vectoral Co-A coupling)
   ATP [cytosol] + Coenzyme A [cytosol] + H+ [periplasm] + Octadecenoate (n-C18:1) [periplasm] => AMP [cytosol] + H+ [cytosol] + Octadecenoyl-CoA (n-C18:1CoA) [cytosol] + Diphosphate [cytosol]
   Genes: WP_084064982.1

71. Fatty-acid-CoA ligase (hexanoate transport via vectoral Co-A coupling)
   ATP [cytosol] + Coenzyme A [cytosol] + H+ [periplasm] + Hexanoate (n-C6:0) [periplasm] => AMP [cytosol] + H+ [cytosol] + Hexanoyl-CoA (n-C6:0CoA) [cytosol] + Diphosphate [cytosol]
   Genes: WP_084064982.1

72. Fatty-acid-CoA thioesterase (hexanoate)
   H2O + Hexanoyl-CoA (n-C6:0CoA) => Coenzyme A + H+ + Hexanoate (n-C6:0)  (cytosol)

73. Glucosamine-1-phosphate N-acetyltransferase, EC 2.3.1.157
   Acetyl-CoA + D-Glucosamine 1-phosphate => N-Acetyl-D-glucosamine 1-phosphate + Coenzyme A + H+  (cytosol)
   Genes: WP_038692837.1

74. UDP-N-acetylglucosamine diphosphorylase, EC 2.7.7.23
   N-Acetyl-D-glucosamine 1-phosphate + H+ + UTP => Diphosphate + UDP-N-acetyl-D-glucosamine  (cytosol)
   Genes: WP_038692837.1

75. UDP-N-acetylglucosamine 1-carboxyvinyltransferase, EC 2.5.1.7
   Phosphoenolpyruvate + UDP-N-acetyl-D-glucosamine => Phosphate + UDP-N-acetyl-3-O-(1-carboxyvinyl)-D-glucosamine  (cytosol)
   Genes: WP_038692961.1 or WP_038697631.1 or WP_038699338.1

76. UDP-N-acetylenolpyruvoylglucosamine reductase, EC 1.3.1.98
   H+ + Nicotinamide adenine dinucleotide phosphate - reduced + UDP-N-acetyl-3-O-(1-carboxyvinyl)-D-glucosamine => Nicotinamide adenine dinucleotide phosphate + UDP-N-acetylmuramate  (cytosol)
   Genes: WP_038696327.1

77. UDP-N-acetylmuramoyl-L-alanine synthetase, EC 6.3.2.8
   L-Alanine + ATP + UDP-N-acetylmuramate => ADP + H+ + Phosphate + UDP-N-acetylmuramoyl-L-alanine  (cytosol)
   Genes: WP_038698004.1

78. UDP-N-acetylmuramoyl-L-alanyl-D-glutamate synthetase, EC 6.3.2.9
   ATP + D-Glutamate + UDP-N-acetylmuramoyl-L-alanine => ADP + H+ + Phosphate + UDP-N-acetylmuramoyl-L-alanyl-D-glutamate  (cytosol)
   Genes: WP_038697638.1

79. UDP-N-acetylmuramoyl-L-alanyl-D-glutamyl-meso-2,6-diaminopimelate synthetase, EC 6.3.2.13
   Meso-2,6-Diaminoheptanedioate + ATP + UDP-N-acetylmuramoyl-L-alanyl-D-glutamate => ADP + H+ + Phosphate + UDP-N-acetylmuramoyl-L-alanyl-D-gamma-glutamyl-meso-2,6-diaminopimelate  (cytosol)
   Genes: WP_038697644.1

80. Alpha-D-glucose cytidylyltransferase, EC 2.7.7.33
   CTP + D-Glucose 1-phosphate + H+ <=> Diphosphate + CDP-glucose  (cytosol)
   Genes: WP_038698186.1

81. CDP glucose 4 6 dehydratase, EC 4.2.1.45
   CDP-glucose => H2O + CDP-4-dehydro-6-deoxy-D-glucose  (cytosol)

82. CDP 4 dehydro 6 deoxyglucose reductase
   H+ + Nicotinamide adenine dinucleotide - reduced + CDP-4-dehydro-6-deoxy-D-glucose => H2O + Nicotinamide adenine dinucleotide + CDP-4-dehydro-3-6-dideoxy-D-glucose  (cytosol)

83. CDP abequose synthase
   H+ + Nicotinamide adenine dinucleotide - reduced + CDP-4-dehydro-3-6-dideoxy-D-glucose => Nicotinamide adenine dinucleotide + CDP-abequose  (cytosol)

84. Abequosyl transferase
   CDP-abequose + Undecaprenyl diphosphate galactose-rhamnose-mannose => CDP + H+ + Undecaprenyl diphosphate galactose-rhamnose-mannose-abequose  (cytosol)

85. O-antigen Acetyl-Transferase
   Acetyl-CoA + Undecaprenyl diphosphate galactose-rhamnose-mannose-abequose => Coenzyme A + Undecaprenyl diphosphate galactose-rhamnose-mannose-abequose-acetyl  (cytosol)

86. Glucose-1-phosphate thymidylyltransferase, EC 2.7.7.24
   DTTP + D-Glucose 1-phosphate + H+ => DTDPglucose + Diphosphate  (cytosol)
   Genes: WP_038698186.1 or WP_038698240.1 or WP_038699152.1

87. DTDPglucose 4,6-dehydratase, EC 4.2.1.46
   DTDPglucose => DTDP-4-dehydro-6-deoxy-D-glucose + H2O  (cytosol)
   Genes: WP_038695210.1 or WP_038698169.1 or WP_038699128.1 or WP_038701598.1

88. DTDP-4-dehydrorhamnose 3,5-epimerase, EC 5.1.3.13
   DTDP-4-dehydro-6-deoxy-D-glucose => DTDP-4-dehydro-6-deoxy-L-mannose  (cytosol)
   Genes: WP_038699154.1

89. DTDP-4-dehydrorhamnose reductase, EC 1.1.1.133
   DTDP-4-dehydro-6-deoxy-L-mannose + H+ + Nicotinamide adenine dinucleotide phosphate - reduced => DTDP-L-rhamnose + Nicotinamide adenine dinucleotide phosphate  (cytosol)
   Genes: WP_038698167.1 or WP_038701573.1

90. Rhamnosyl transferase
   DTDP-L-rhamnose + Undecaprenyl diphosphate galactose => DTDP + H+ + Undecaprenyl diphosphate galactose-rhamnose  (cytosol)

91. Mannosyl transferase
   GDP-D-mannose + Undecaprenyl diphosphate galactose-rhamnose => GDP + H+ + Undecaprenyl diphosphate galactose-rhamnose-mannose  (cytosol)

92. UTP-glucose-1-phosphate uridylyltransferase (irreversible), EC 2.7.7.9
   D-Glucose 1-phosphate + H+ + UTP => Diphosphate + UDPglucose  (cytosol)
   Genes: WP_038699148.1 or WP_052098735.1 or WP_084064728.1

93. UDPglucose 6-dehydrogenase, EC 1.1.1.22
   H2O + 2 Nicotinamide adenine dinucleotide + UDPglucose => 3 H+ + 2 Nicotinamide adenine dinucleotide - reduced + UDP-D-glucuronate  (cytosol)
   Genes: WP_038694026.1 or WP_038698033.1 or WP_084065058.1

94. Glutamine-fructose-6-phosphate transaminase, EC 2.6.1.16
   D-Fructose 6-phosphate + L-Glutamine => D-Glucosamine 6-phosphate + L-Glutamate  (cytosol)
   Genes: WP_038698943.1

95. Phosphoglucosamine mutase, EC 5.4.2.10
   D-Glucosamine 1-phosphate <=> D-Glucosamine 6-phosphate  (cytosol)
   Genes: WP_038698945.1

96. Glutamate racemase, EC 5.1.1.3
   D-Glutamate <=> L-Glutamate  (cytosol)
   Genes: WP_038695087.1

97. Mannose-1-phosphate guanylyltransferase (GDP), EC 2.7.7.22
   GDP + H+ + D-Mannose 1-phosphate => GDP-D-mannose + Phosphate  (cytosol)
   Genes: WP_038694028.1 or WP_052098125.1

98. Murein D,D-carboxypeptidase (murein5p3p) (periplasm), EC 3.4.16.4
   H2O + Two linked disacharide pentapeptide and tripeptide murein units (uncrosslinked, middle of chain) => D-Alanine + Two linked disacharide tetrapeptide and tripeptide murein units (uncrosslinked, middle of chain)  (extracellular space)
   Genes: WP_038697193.1

99. Murein polymerizing transglycosylase
   2 Undecaprenyl-diphospho-N-acetylmuramoyl-(N-acetylglucosamine)-L-ala-D-glu-meso-2,6-diaminopimeloyl-D-ala-D-ala => 2 H+ + Two linked disacharide pentapeptide murein units (uncrosslinked, middle of chain) + 2 Undecaprenyl diphosphate  (extracellular space)
   Genes: WP_038696506.1

100. Murein crosslinking transpeptidase 1A:(A2pm->D-ala) (periplasm)
   Two linked disacharide pentapeptide murein units (uncrosslinked, middle of chain) => D-Alanine + Two disacharide linked murein units, pentapeptide crosslinked tetrapeptide (A2pm->D-ala) (middle of chain)  (extracellular space)
   Genes: WP_038696506.1

101. Murein D,D-carboxypeptidase (murein5px4p) (periplasm), EC 3.4.16.4
   H2O + Two disacharide linked murein units, pentapeptide crosslinked tetrapeptide (A2pm->D-ala) (middle of chain) => D-Alanine + Two disacharide linked murein units, tetrapeptide corsslinked tetrapeptide (A2pm->D-ala) (middle of chain)  (extracellular space)
   Genes: WP_038697193.1

102. Murein crosslinking transpeptidase 1B:(A2pm->A2pm) (periplasm)
   Two linked disacharide pentapeptide murein units (uncrosslinked, middle of chain) => D-Alanyl-D-alanine + Two disacharide linked murein units, pentapeptide corsslinked tripeptide (A2pm->A2pm) (middle of chain)  (extracellular space)
   Genes: WP_038696506.1

103. Murein D,D-carboxypeptidase (murein5p5p) (periplasm), EC 3.4.16.4
   H2O + Two linked disacharide pentapeptide murein units (uncrosslinked, middle of chain) => D-Alanine + Two linked disacharide pentapeptide and tetrapeptide murein units (uncrosslinked, middle of chain)  (extracellular space)
   Genes: WP_038697193.1

104. Murein D,D-carboxypeptidase (murein5p4p) (periplasm), EC 3.4.16.4
   H2O + Two linked disacharide pentapeptide and tetrapeptide murein units (uncrosslinked, middle of chain) => D-Alanine + Two linked disacharide tetrapeptide murein units (uncrosslinked, middle of chain)  (extracellular space)
   Genes: WP_038697193.1

105. Murein polymerizing transglycosylase 2 (three linked units)
   Two linked disacharide pentapeptide murein units (uncrosslinked, middle of chain) + Undecaprenyl-diphospho-N-acetylmuramoyl-(N-acetylglucosamine)-L-ala-D-glu-meso-2,6-diaminopimeloyl-D-ala-D-ala => H+ + Three linked disacharide pentapeptide murein units (uncrosslinked, middle of chain) + Undecaprenyl diphosphate  (extracellular space)
   Genes: WP_038696506.1

106. Murein crosslinking transpeptidase 1A:(A2pm->D-ala) (periplasm)
   Three linked disacharide pentapeptide murein units (uncrosslinked, middle of chain) => 2 D-Alanine + Three disacharide linked murein units (pentapeptide crosslinked tetrapeptide (A2pm->D-ala) tetrapeptide corsslinked tetrapeptide (A2pm->D-ala)) (middle of chain)  (extracellular space)
   Genes: WP_038696506.1

107. Murein D,D-carboxypeptidase (murein5px4px4p) (periplasm), EC 3.4.16.4
   H2O + Three disacharide linked murein units (pentapeptide crosslinked tetrapeptide (A2pm->D-ala) tetrapeptide corsslinked tetrapeptide (A2pm->D-ala)) (middle of chain) => D-Alanine + Three disacharide linked murein units (tetrapeptide crosslinked tetrapeptide (A2pm->D-ala) & tetrapeptide corsslinked tetrapeptide (A2pm->D-ala)) (middle of chain)  (extracellular space)
   Genes: WP_038697193.1

108. Undecaprenyl-diphosphatase
   H2O + Undecaprenyl diphosphate => H+ + Phosphate + Undecaprenyl phosphate  (cytosol)
   Genes: WP_038694412.1 or WP_038697374.1 or WP_038697565.1

109. Undecaprenol-phosphate galactosephosphotransferase
   2 H+ + Undecaprenyl phosphate + UDPgalactose => UMP + Undecaprenyl diphosphate galactose  (cytosol)